One subsystem of 16bestgem Pythium ultimum, a genome-scale metabolic model of Globisporangium ultimum: 4 reactions and 3 genes.

reaction | equation | compartment | EC | gene rule | PMID
RXN-12753 | NADH + H2O => (S)-NADHX | cytosol | - | - | -
(6S)-beta-6-Hydroxy-1,4,5,6-tetrahydronicotinamide-adenine- | ATP + (S)-NADHX => H+ + phosphate + NADH + ADP | cytosol | - | PYU1_T014148 | -
RXN-12754 | NADH + H2O => (R)-NADHX | cytosol | - | - | -
(6R)-6beta-hydroxy-1,4,5,6-tetrahydronicotinamide-adenine-dinucleotide 6-epimerase | (R)-NADHX => (S)-NADHX | cytosol | - | (PYU1_T003448) or (PYU1_T009340) | -

Genes: PYU1_T014148, PYU1_T003448, PYU1_T009340

Subsystem: NADH repair